# Redox homeostasis > tocopherol biosynthesis > MPBQ-methyltransferase (VTE3)

Organism: Coffea canephora
Source: MapMan bin assignment (PLAZA 5.0)

Genes assigned to this bin (2):
- Cc01_g18950
- Cc03_g04440

Identifier: 10.6.4
Parent bin: Redox homeostasis > tocopherol biosynthesis
